EMBL GEMs Kribbella catacumbae DSM 19601: Glycine and Serine Metabolism
Organism: Kribbella catacumbae DSM 19601
10 reactions and 17 genes.
The model file names no subsystems; reactions are grouped by the subsystem or pathway that their identifiers have in BiGG, VMH, KEGG or MetaCyc, so a group may be only a fragment of its pathway.

reaction | equation | compartment | EC | gene rule | PMID
D-serine dehydrogenase | Nicotinamide adenine dinucleotide phosphate + D-Serine <=> 2-Aminomalonate semialdehyde + H+ + Nicotinamide adenine dinucleotide phosphate - reduced | cytosol | - | WP_026163596.1 | -
L-serine dehydrogenase | Nicotinamide adenine dinucleotide phosphate + L-Serine <=> 2-Aminomalonate semialdehyde + H+ + Nicotinamide adenine dinucleotide phosphate - reduced | cytosol | 1.1.1.276 | WP_026163596.1 | -
Glycerate kinase | ATP + (R)-Glycerate => D-Glycerate 2-phosphate + ADP + H+ | cytosol | 2.7.1.31 | WP_020387458.1 | -
Phosphoglycerate dehydrogenase | 3-Phospho-D-glycerate + Nicotinamide adenine dinucleotide => 3-Phosphohydroxypyruvate + H+ + Nicotinamide adenine dinucleotide - reduced | cytosol | 1.1.1.95 | WP_020387803.1 or WP_020391829.1 or WP_020392831.1 | -
Phosphoserine transaminase | 3-Phosphohydroxypyruvate + L-Glutamate => 2-Oxoglutarate + O-Phospho-L-serine | cytosol | 2.6.1.52 | WP_020390114.1 | -
Phosphoserine phosphatase (L-serine) | H2O + O-Phospho-L-serine => Phosphate + L-Serine | cytosol | 3.1.3.3 | WP_020386281.1 or WP_020387216.1 or WP_020391409.1 or WP_026162939.1 | -
Glycine hydroxymethyltransferase, reversible | L-Serine + 5,6,7,8-Tetrahydrofolate <=> Glycine + H2O + 5,10-Methylenetetrahydrofolate | cytosol | 2.1.2.1 | WP_020384763.1 or WP_020387436.1 | -
Glycine C-acetyltransferase | Acetyl-CoA + Glycine <=> L-2-Amino-3-oxobutanoate + Coenzyme A | cytosol | 2.3.1.37 | WP_020390176.1 | -
L-serine deaminase | L-Serine => Ammonium + Pyruvate | cytosol | 4.3.1.19 | WP_020385472.1 or WP_020385513.1 | -
L-threonine dehydrogenase | Nicotinamide adenine dinucleotide + L-Threonine => L-2-Amino-3-oxobutanoate + H+ + Nicotinamide adenine dinucleotide - reduced | cytosol | 1.1.1.103 | WP_020389723.1 or WP_020390175.1 | -

Genes: WP_026163596.1, WP_020384763.1, WP_020387436.1, WP_020390176.1, WP_020387458.1, WP_020387803.1, WP_020391829.1, WP_020392831.1, WP_020390114.1, WP_020386281.1, WP_020387216.1, WP_020391409.1, WP_026162939.1, WP_020385472.1, WP_020385513.1, WP_020389723.1, WP_020390175.1